Pathway: Pantothenate and CoA biosynthesis - Oceanisphaera avium
KEGG pathway ocm00770
Organism: Oceanisphaera avium (Prokaryotes > Bacteria > other Gammaproteobacteria > Oceanisphaera)
The steps and any description are KEGG's general ones. This genome's genes are matched to them by orthology.
Class: Metabolism > Metabolism of cofactors and vitamins

Pantothenate biosynthesis, valine/L-aspartate => pantothenate (module M00119, complete in this genome)
1) L-Valine <=> 3-Methyl-2-oxobutanoic acid. L-Valine + 2-Oxoglutarate <=> 3-Methyl-2-oxobutanoic acid + L-Glutamate (R01214, EC 2.6.1.42). Catalysed by branched-chain amino acid aminotransferase: CBP12_06785.
2) 3-Methyl-2-oxobutanoic acid => 2-Dehydropantoate. 5,10-Methylenetetrahydrofolate + 3-Methyl-2-oxobutanoic acid + H2O <=> Tetrahydrofolate + 2-Dehydropantoate (R01226, EC 2.1.2.11). Catalysed by 3-methyl-2-oxobutanoate hydroxymethyltransferase: CBP12_08890.
3) 2-Dehydropantoate <=> (R)-Pantoate. (R)-Pantoate + NADP+ <=> 2-Dehydropantoate + NADPH + H+ (R02472, EC 1.1.1.169). Catalysed by 2-dehydropantoate 2-reductase: CBP12_06575.
4) New starting compound: L-Aspartate => beta-Alanine. L-Aspartate <=> beta-Alanine + CO2 (R00489, EC 4.1.1.11). Catalysed by aspartate 1-decarboxylase: CBP12_08900.
5) (R)-Pantoate + beta-Alanine => Pantothenate. ATP + (R)-Pantoate + beta-Alanine <=> AMP + Diphosphate + Pantothenate (R02473, EC 6.3.2.1). Catalysed by pantoate--beta-alanine ligase: CBP12_08895.

Coenzyme A biosynthesis, pantothenate => CoA (module M00120, complete in this genome)
1) Pantothenate => D-4'-Phosphopantothenate. ATP + Pantothenate <=> ADP + D-4'-Phosphopantothenate (R03018, EC 2.7.1.33). Catalysed by type I pantothenate kinase: CBP12_09035.
2) D-4'-Phosphopantothenate => (R)-4'-Phosphopantothenoyl-L-cysteine. CTP + D-4'-Phosphopantothenate + L-Cysteine <=> CMP + Diphosphate + (R)-4'-Phosphopantothenoyl-L-cysteine (R04231, EC 6.3.2.5). Catalysed by phosphopantothenoylcysteine decarboxylase / phosphopantothenate---cysteine ligase: CBP12_09460.
3) (R)-4'-Phosphopantothenoyl-L-cysteine => Pantetheine 4'-phosphate. (R)-4'-Phosphopantothenoyl-L-cysteine <=> Pantetheine 4'-phosphate + CO2 (R03269, EC 4.1.1.36). Catalysed by phosphopantothenoylcysteine decarboxylase / phosphopantothenate---cysteine ligase: CBP12_09460.
4) Pantetheine 4'-phosphate <=> Dephospho-CoA. ATP + Pantetheine 4'-phosphate <=> Diphosphate + Dephospho-CoA (R03035, EC 2.7.7.3). Catalysed by pantetheine-phosphate adenylyltransferase: CBP12_09435.
5) Dephospho-CoA => CoA. ATP + Dephospho-CoA <=> ADP + CoA (R00130, EC 2.7.1.24). Catalysed by dephospho-CoA kinase: CBP12_12545.

Further reactions
  Pantetheine 4'-phosphate <=> Dephospho-CoA. Dephospho-CoA + H2O <=> Pantetheine 4'-phosphate + AMP (R03036, EC 3.6.1.9). Catalysed by nucleoside triphosphate diphosphatase: CBP12_07930.
  CoA + Apo-[acyl-carrier protein] => Acyl-carrier protein + Adenosine 3',5'-bisphosphate. CoA + Apo-[acyl-carrier protein] <=> Adenosine 3',5'-bisphosphate + Acyl-carrier protein (R01625, EC 2.7.8.-). Catalysed by 4'-phosphopantetheinyl transferase: CBP12_00015.
  Acyl-carrier protein => Pantetheine 4'-phosphate + Apo-[acyl-carrier protein]. Acyl-carrier protein + H2O <=> Pantetheine 4'-phosphate + Apo-[acyl-carrier protein] (R01623, EC 3.1.4.14). Catalysed by acyl carrier protein phosphodiesterase: CBP12_00055.
  Pyruvate => (S)-2-Acetolactate. (S)-2-Acetolactate + CO2 <=> 2 Pyruvate (R00226, EC 2.2.1.6). Catalysed by acetolactate synthase I/II/III large subunit: CBP12_10110, CBP12_08660; acetolactate synthase I/III small subunit: CBP12_08655; acetolactate synthase II small subunit: CBP12_10105.
  (S)-2-Acetolactate => (R)-2,3-Dihydroxy-3-methylbutanoate. (R)-2,3-Dihydroxy-3-methylbutanoate + NADP+ <=> (S)-2-Acetolactate + NADPH + H+ (R04439, EC 1.1.1.86). Catalysed by ketol-acid reductoisomerase: CBP12_11595.
  (R)-2,3-Dihydroxy-3-methylbutanoate => 3-Methyl-2-oxobutanoic acid. (R)-2,3-Dihydroxy-3-methylbutanoate <=> 3-Methyl-2-oxobutanoic acid + H2O (R04441, EC 4.2.1.9). Catalysed by dihydroxy-acid dehydratase: CBP12_10100, CBP12_10495.
  Pantetheine => Pantetheine 4'-phosphate. ATP + Pantetheine <=> ADP + Pantetheine 4'-phosphate (R02971, EC 2.7.1.33). Catalysed by type I pantothenate kinase: CBP12_09035.
  N-((R)-Pantothenoyl)-L-cysteine => (R)-4'-Phosphopantothenoyl-L-cysteine. ATP + N-((R)-Pantothenoyl)-L-cysteine <=> ADP + (R)-4'-Phosphopantothenoyl-L-cysteine (R04391, EC 2.7.1.33). Catalysed by type I pantothenate kinase: CBP12_09035.

Modules complete in this genome
  Valine/isoleucine biosynthesis, pyruvate => valine / 2-oxobutanoate => isoleucine (M00019)
  Pantothenate biosynthesis, valine/L-aspartate => pantothenate (M00119)
  Coenzyme A biosynthesis, pantothenate => CoA (M00120)
